Pyridoxal 5'-phosphate salvage in Sphingomonas panacisoli

Class: Cofactor metabolism. Proteins placed by automatic annotation (unreviewed entries).

Sub-pathway: pyridoxal 5'-phosphate from pyridoxine 5'-phosphate
Step 1 of 1: pyridoxal 5'-phosphate synthase (EC 1.4.3.5). Genes: pdxH (FPZ24_15675, A0A5B8LKF1)
  pyridoxine 5'-phosphate + O2 = pyridoxal 5'-phosphate + H2O2 [RHEA:15149]
  pyridoxamine 5'-phosphate + O2 + H2O = pyridoxal 5'-phosphate + H2O2 + NH4(+) [RHEA:15817]
